Organism: Ursus maritimus. Proteins placed by automatic annotation (unreviewed entries).

Sub-pathway: (S)-lactate from pyruvate
Step 1 of 1: L-lactate dehydrogenase (EC 1.1.1.27). Genes: LDHA (A0A384BRD8), LDHC (A0A384BSK8), LOC103660860 (A0A384BWX3), LDHB (A0A384C8X4), LOC103676165 (A0A384D9C2), LOC103661401 (A0A8M1FEC8), LOC103659406 (A0A8M1GJ79), LOC103667684 (A0A8M1GZW6)
  (S)-lactate + NAD(+) = pyruvate + NADH + H(+) [RHEA:23444]

Pathway: pyruvate fermentation to lactate (fermentation) in Ursus maritimus.
